Organism: Escherichia coli str. K-12 substr. MG1655
Category: Metabolite Pathway / Metabolic
Propagated by homology from SMP0001033

## Reactions among these elements
1. Butyryl-CoA + an oxidized electron-transfer flavoprotein  + Hydrogen Ion => Crotonoyl-CoA + Reduced electron-transfer flavoprotein
2. Crotonoyl-CoA => Water + 3-Hydroxybutyryl-CoA; catalysed by enoyl-CoA hydratase (paaF)
3. 3-Hydroxybutyryl-CoA + NAD => NADH + Hydrogen Ion + Acetoacetyl-CoA; catalysed by enoyl-CoA hydratase (paaF)

## Proteins
2,3-dehydroadipyl-CoA hydratase (paaF, P76082)

## Genes in the diagram
yeaA, ICJKHHIM_00014, ycfB

## Compounds and other labels in the diagram
3-Hydroxybutyryl-CoA; Acetoacetyl-CoA; Acetyl-CoA; Adenosine monophosphate; Adenosine triphosphate; an oxidized electron-transfer flavoprotein ; Butyric acid; Butyryl-CoA; Coenzyme A; Crotonoyl-CoA; Hydrogen Ion; NAD; NADH; Reduced electron-transfer flavoprotein; Water

## Description
Fatty acid oxidation is also known as beta-oxidation. Fatty acids are an important energy source because they are anhydrous and can be reduced. Fatty acids are good sources of energy as they yield more energy than carbohydrates. The fatty acid oxidation pathway degrades fatty acids into acetyl-CoA under anaerobic and aerobic conditions. Enzymes of this pathway can process short and long chain fatty acids. The first step in the pathway is the conversion of acyl-CoA to enoyl-CoA. The pathway continues in a cycle, each turn removing two carbon atoms from the input acyl-CoA to produce acetyl-CoA. Each turn also produces NADH.

## References
PMID 9748275, PMID 9097039, PMID 9278503

Pathway: Fatty Acid Oxidation (Butanoate) (SMP0372600, PW378498)